EMBL GEMs Desulfotomaculum thermosubterraneum DSM 16057: Transport, extracellular
Organism: Desulfotomaculum thermosubterraneum DSM 16057
32 reactions and 20 genes.
The model file names no subsystems; reactions are grouped by the subsystem or pathway that their identifiers have in BiGG, VMH, KEGG or MetaCyc, so a group may be only a fragment of its pathway.

reaction | equation | compartment | EC | gene rule | PMID
ABUTt2r: 4 aminobutyrate reversible transport in via proton symport | 4-Aminobutanoate [extracellular space] + H+ [extracellular space] <=> 4-Aminobutanoate [cytosol] + H+ [cytosol] | several | - | WP_072869833.1 | -
ACACt2: Acetoacetate transport via proton symport | Acetoacetate [extracellular space] + H+ [extracellular space] <=> Acetoacetate [cytosol] + H+ [cytosol] | several | - | - | -
ACALDt: Acetaldehyde reversible transport | Acetaldehyde [extracellular space] <=> Acetaldehyde [cytosol] | several | - | none (spontaneous) | -
ALAt4: Alanine-Sodium symporter | L-Alanine [extracellular space] + Sodium [extracellular space] => L-Alanine [cytosol] + Sodium [cytosol] | several | - | WP_072867181.1 | -
ARGt2r: L arganine reversible transport via proton symport | L-Arginine [extracellular space] + H+ [extracellular space] => L-Arginine [cytosol] + H+ [cytosol] | several | - | WP_072870010.1 or WP_072870438.1 | -
ARGt5r: ARGtiDF | L-Arginine [extracellular space] <=> L-Arginine [cytosol] | several | - | WP_072871175.1 | -
BUTt2r: Butyrate transport via proton symport, reversible | Butyrate (n-C4:0) [extracellular space] + H+ [extracellular space] <=> Butyrate (n-C4:0) [cytosol] + H+ [cytosol] | several | - | - | -
CADVt: Lysine/Cadaverine antiporter | 1,5-Diaminopentane [cytosol] + H+ [extracellular space] + L-Lysine [extracellular space] => H+ [cytosol] + L-Lysine [cytosol] + 1,5-Diaminopentane [extracellular space] | several | - | - | -
LYSt5r: LYStiDF | L-Lysine [extracellular space] <=> L-Lysine [cytosol] | several | - | WP_072871175.1 | -
CHLt2: Choline transport via proton symport | Choline [extracellular space] + H+ [extracellular space] <=> Choline [cytosol] + H+ [cytosol] | several | - | - | -
CITt7: Citrate transport via succinate antiport | Succinate [cytosol] + Citrate [extracellular space] => Citrate [cytosol] + Succinate [extracellular space] | several | - | WP_084062197.1 | -
CO2t: CO2 transporter via diffusion | CO2 [extracellular space] <=> CO2 [cytosol] | several | - | none (spontaneous) | -
D_LACt2: D lactate transport via proton symport | H+ [extracellular space] + D-Lactate [extracellular space] <=> H+ [cytosol] + D-Lactate [cytosol] | several | - | WP_072867029.1 | -
GLYALDt: Glyceraldehyde facilitated diffusion | D-Glyceraldehyde [extracellular space] <=> D-Glyceraldehyde [cytosol] | several | - | WP_072869502.1 | -
GLYCLTt2r: Glycolate transport via proton symport, reversible | Glycolate [extracellular space] + H+ [extracellular space] <=> Glycolate [cytosol] + H+ [cytosol] | several | - | WP_072867029.1 | -
GLYCt: Glycerol transport via channel | Glycerol [cytosol] <=> Glycerol [extracellular space] | several | - | WP_072869502.1 | -
H2Ot: H2O transport via diffusion | H2O [extracellular space] <=> H2O [cytosol] | several | - | none (spontaneous) | -
H2St | Hydrogen sulfide [extracellular space] <=> Hydrogen sulfide [cytosol] | several | - | none (spontaneous) | -
Kt2r: Potassium reversible transport  via proton symport | H+ [extracellular space] + Potassium [extracellular space] => H+ [cytosol] + Potassium [cytosol] | several | - | WP_072868314.1 or WP_072870637.1 or (WP_072868314.1 and WP_072868388.1) | -
L_LACt2r: L lactate reversible transport via proton symport | H+ [extracellular space] + L-Lactate [extracellular space] <=> H+ [cytosol] + L-Lactate [cytosol] | several | - | WP_072867029.1 | -
NAt3_1: Sodium proton antiporter  HNA is 11 | Sodium [cytosol] + H+ [extracellular space] => H+ [cytosol] + Sodium [extracellular space] | several | - | WP_072866778.1 or WP_072867098.1 | -
NH4t: Ammonia reversible transport | Ammonium [extracellular space] <=> Ammonium [cytosol] | several | - | WP_072867288.1 or WP_084062308.1 (can also be spontaneous) | -
NOt: NO transport (diffusion) | Nitric oxide [extracellular space] <=> Nitric oxide [cytosol] | several | - | - | -
O2t: O2 transport  diffusion | O2 [extracellular space] <=> O2 [cytosol] | several | - | none (spontaneous) | -
ORNt: Ornithine transport via diffusion | Ornithine [extracellular space] <=> Ornithine [cytosol] | several | - | WP_072871175.1 | -
PIt2r: Phosphate reversible transport via symport | H+ [extracellular space] + Phosphate [extracellular space] <=> H+ [cytosol] + Phosphate [cytosol] | several | - | WP_072870040.1 | -
PROt2r: L proline reversible transport via proton symport | H+ [extracellular space] + L-Proline [extracellular space] <=> H+ [cytosol] + L-Proline [cytosol] | several | - | WP_072867886.1 or WP_072869833.1 or WP_072870573.1 | -
PROt4: Na+/Proline-L symporter | Sodium [extracellular space] + L-Proline [extracellular space] => Sodium [cytosol] + L-Proline [cytosol] | several | - | WP_072867886.1 | -
SO4t4_2: SO4t4 2 | 2 Sodium [extracellular space] + Sulfate [extracellular space] => 2 Sodium [cytosol] + Sulfate [cytosol] | several | - | WP_072870581.1 | -
SPMDt3: Spermidine transport out via proton antiport | Spermidine [cytosol] + H+ [extracellular space] => H+ [cytosol] + Spermidine [extracellular space] | several | - | WP_072868749.1 | -
UREAt: Urea transport via facilitate diffusion | Urea [extracellular space] <=> Urea [cytosol] | several | - | WP_072869502.1 | -
XTSNt2: Xanthosine transport in via proton symport | H+ [extracellular space] + Xanthosine [extracellular space] <=> H+ [cytosol] + Xanthosine [cytosol] | several | - | - | -